Organism: Thalassospira xiamenensis M-5 DSM 17429, genome GCF_000300235.2 (Alphaproteobacteria); 6 of 7 orthologous groups of one pathway present.

- DotC, Type IVB secretion/DNA transfer system protein DotC/TraI (COG6034): TH3_RS21795 (WP_167710614.1, 283 aa)
- DotD, Type IVB secretion/DNA transfer system protein DotD (COG6035): TH3_RS21790 (WP_076519594.1, 176 aa)
- DotE, Type IVB secretion/DNA transfer system protein DotE/IcmC (COG6036): TH3_RS21740 (WP_007090986.1, 190 aa)
- DotG, Type IVB secretion/DNA transfer system protein DotG/IcmE, contains pentapeptide repeats (COG1357): TH3_RS17130 (WP_007090153.1, 484 aa), TH3_RS18310 (WP_007091690.1, 423 aa)
- DotH, Type IVB secretion/DNA transfer system protein DotH/IcmK, contains pentapeptide repeats (COG6038): TH3_RS21710 (WP_007090979.1, 311 aa)
- DotN, Type IVB secretion/DNA transfer system protein DotN/IcmJ (COG6039): TH3_RS21755 (WP_167710613.1, 248 aa)
Not found in this genome: DotF (COG6037)

Pathway or system: Type IVB secretion/DNA transfer system.
